Organism: Methylomusa anaerophila. Proteins placed by automatic annotation (unreviewed entries).

Member: N-acetylmuramic acid 6-phosphate etherase (EC 4.2.1.126). Genes: murQ (MAMMFC1_00693, A0A348AG47)
  N-acetyl-D-muramate 6-phosphate + H2O = N-acetyl-D-glucosamine 6-phosphate + (R)-lactate [RHEA:26410]

Pathway: N-acetylmuramate degradation (amino-sugar metabolism) in Methylomusa anaerophila.
